Organism: Aliirhizobium cellulosilyticum. Proteins placed by automatic annotation (unreviewed entries).

Sub-pathway: acetyl-CoA from acetate
Step 1 of 2: acetate kinase (EC 2.7.2.1). Genes: ackA (GGE31_002759, A0A7W6TEW9), ackA (GGE31_001673, A0A7W6UYQ0)
  acetate + ATP = acetyl phosphate + ADP [RHEA:11352]
Step 2 of 2: phosphate acetyltransferase (EC 2.3.1.8). Genes: GGE31_001674 (A0A7W6UZ72), GGE31_002758 (A0A7W6WQK4)
  acetyl-CoA + phosphate = acetyl phosphate + CoA [RHEA:19521]

Pathway: acetyl-CoA biosynthesis (metabolic intermediate biosynthesis) in Aliirhizobium cellulosilyticum.
